Organism: Lachnospira pectinoschiza. Proteins placed by automatic annotation (unreviewed entries).

Sub-pathway: prephenate from chorismate
Step 1 of 1: chorismate mutase (EC 5.4.99.5); prephenate dehydratase (EC 4.2.1.51). Genes: SAMN05216544_1385 (A0A1G9WXE8)
  chorismate = prephenate [RHEA:13897]
  prephenate + H(+) = 3-phenylpyruvate + CO2 + H2O [RHEA:21648]

Pathway: prephenate biosynthesis (metabolic intermediate biosynthesis) in Lachnospira pectinoschiza.
